Spermine biosynthesis

Organism: Brassica juncea
Source: Plant Reactome R-BJU-1119317; GO: spermine biosynthetic process (GO:0006597)

Inferred computationally, by protein orthology, from the curated rice pathway; names of forms and residue numbers follow that pathway's proteins.

Parent pathway: Amine and polyamine biosynthesis

Steps:

(1) Spermine synthase
Reaction: dc-AdoMet + SPM -> 5'-methylthioadenosine + SPN
Location: cytosol
Catalyst: Homologues of spermidine synthase (LOC_OS06G33710.1), spermine synthase activity (EC 2.5.1.22)
Where:
  dc-AdoMet = S-adenosylmethioninaminium
  SPM = spermidine(3+)
  5'-methylthioadenosine = 5'-S-methyl-5'-thioadenosine
  SPN = spermine(4+)
  Homologues of spermidine synthase (LOC_OS06G33710.1) = any of BjuB02g26060S, BjuA10g09260S, BjuA02g29350S, BjuB05g35320S

Participating genes (4): BjuA02g29350S, BjuA10g09260S, BjuB02g26060S, BjuB05g35320S